Pathway: Axon guidance - Trachypithecus francoisi (Francois's langur)
KEGG pathway tfn04360
Organism: Trachypithecus francoisi (Francois's langur) (Eukaryotes > Animals > Mammals > Primates)
Genes are placed on KEGG's reference pathway by orthology. The organism may not use every step.
Class: Organismal Systems > Development and regeneration

Axon guidance represents a key stage in the formation of neuronal network. Axons are guided by a variety of guidance factors, such as netrins, ephrins, Slits, and semaphorins. These guidance cues are read by growth cone receptors, and signal transduction pathways downstream of these receptors converge onto the Rho GTPases to elicit changes in cytoskeletal organization that determine which way the growth cone will turn.

Interactions and regulation (reference wiring, genes placed by orthology)
- Key: -> activation, -| inhibition, => induced expression, =| repressed expression, --- binding, -+- dissociation, ..> indirect effect, -/- lost interaction, ... state change.
- NTNG1 --- LRRC4C
- NTN1 -> 117063884 [DCC]; the complex of 117063884 [DCC] + UNC5A group (UNC5A, UNC5B, UNC5C, UNC5D)
- 117063884 [DCC] -> PLCG1/PLCG2
- 117063884 [DCC] -> PTK2 (phosphorylation)
- 117063884 [DCC] --- NCK1
- NCK1 --- PAK1 group (PAK1, PAK2, PAK3, PAK4, PAK5, PAK6)
- PTK2 -> FYN; SRC
- SRC -> RAC1 group (RAC1, RAC2, RAC3, 117085754 [RAC1]); CDC42/117063724 [CDC42]
- CDC42/117063724 [CDC42] -> PAK1 group; ABLIM3/ABLIM1/ABLIM2
- RAC1 group -> PAK1 group; ABLIM3/ABLIM1/ABLIM2
- FYN -> RAC1 group; CDC42/117063724 [CDC42]
- FYN -| RHOA
- RHOA -> ROCK1/ROCK2
- PLCG1/PLCG2 -> Calcium cation (indirect effect)
- Calcium cation -> PPP3CA group (PPP3CA, PPP3CB, PPP3CC, PPP3R2, PPP3R1)
- PPP3CA group -> NFATC2/NFATC3/NFATC4 (dephosphorylation)
- NTNG2 --- LRRC4
- RGMA -> NEO1
- NEO1 -> PTK2
- NEO1 --- ARHGEF12
- PTK2 -> RHOA (indirect effect)
- ROCK1/ROCK2 -> MYL5 group (MYL5, MYL9, MYL12B, 117064107 [MYL12]) (phosphorylation)
- PTK2 -> 117063884 [DCC]; UNC5A group (phosphorylation)
- UNC5A group --- PTPN11
- SRC -> 117063884 [DCC]; UNC5A group (phosphorylation)
- EFNA5 group (EFNA5, EFNA3, EFNA4, EFNA1, EFNA2) -> RASA1; FYN; EPHA1 group (EPHA1, EPHA2, EPHA3, EPHA4, EPHA5, EPHA6, EPHA7, EPHA8)
- EPHA1 group -> ABL1; RASA1
- RASA1 -| HRAS/NRAS
- HRAS/NRAS -> MAPK3/MAPK1 (indirect effect)
- ABL1 -> ENAH
- EFNB2/EFNB3/EFNB1 -> NCK2; EPHB1 group (EPHB1, EPHB2, EPHB3, EPHB4, EPHB6)
- EFNB2/EFNB3/EFNB1 --- RGS3
- RGS3 -| GNAI1/GNAI3/GNAI2
- NCK2 -> PTK2
- EPHB1 group -> ABL1; RASA1
- CXCL12 -> CXCR4
- CXCR4 -> GNAI1/GNAI3/GNAI2
- 117069203 [SLIT1] -> ROBO2; ROBO1
- ROBO1 -> SRGAP2/SRGAP3/SRGAP1; the complex of NCK2 + PAK1 group
- the complex of NCK2 + PAK1 group -> RAC1 group
- SRGAP2/SRGAP3/SRGAP1 -| CDC42/117063724 [CDC42]
- ROBO2 -> SRGAP2/SRGAP3/SRGAP1; the complex of NCK2 + PAK1 group
- SLIT2 -> ROBO2; ROBO1
- ROBO3 -| ROBO1
- ABL1 -> ENAH; ROBO2; ROBO1 (phosphorylation)
- PAK1 group --- NCK2
- SEMA3C group (SEMA3C, SEMA3A, SEMA3D, SEMA3E, SEMA3F, SEMA3B, SEMA3G) -> NRP1
- FES -> PLXNA4 group (PLXNA4, PLXNA3, PLXNA1, 117074081 [PLXNA]); DPYSL2 (phosphorylation)
- PLXNA4 group -> RAC1 group
- PLXNA4 group --- RND1; NRP1
- PAK1 group -> LIMK1/LIMK2 (phosphorylation)
- LIMK1/LIMK2 -| CFL2 group (CFL2, CFL1, 117085258 [CFL], 117092605 [CFL]) (phosphorylation)
- RND1 -| RHOA
- FYN -> PLXNA4 group; CDK5/117082413 [CDK5]/117088198 [CDK5] (phosphorylation)
- CDK5/117082413 [CDK5]/117088198 [CDK5] -> DPYSL2 (phosphorylation)
- RHOD -| RND1
- RHOD --- PLXNA4 group
- GSK3B -> DPYSL2 (phosphorylation)
- SEMA4F group (SEMA4F, SEMA4G, SEMA4B, SEMA4A, SEMA4D, SEMA4C) -> PLXNB1/PLXNB2
- PLXNB1/PLXNB2 -| RAC1 group; RRAS
- PLXNB1/PLXNB2 --- MET; RND1; ARHGEF12
- RRAS -> RHOA
- RHOA -> RAF1/117084479 [RAF1] (indirect effect)
- ARHGEF12 -> RHOA
- RND1 -> RHOA
- SEMA7A -> PLXNC1; ITGB1
- ITGB1 -> PTK2 (indirect effect)
- PTK2 -> MAPK3/MAPK1 (indirect effect)
- SHH -> PTCH1; BOC
- PTCH1 -> SMO
- SMO -> PRKCA
- SMO -> Calcium cation (indirect effect)
- Calcium cation -> PRKCA
- PRKCA -> ILK (phosphorylation)
- BOC -> SMO
- SMO -> FYN/SRC (phosphorylation, indirect effect)
- WNT5A/WNT5B -> FZD3; RYK/117067897 [RYK]
- RYK/117067897 [RYK] -> Calcium cation (indirect effect)
- Calcium cation -> CAMK2A group (CAMK2A, CAMK2B, CAMK2G, CAMK2D)
- FZD3 -> Calcium cation (indirect effect)
- WNT4 -> FZD3
- FZD3 -> PIK3CA group (PIK3CA, PIK3CB, PIK3CD, PIK3R1, PIK3R2, PIK3R3) (indirect effect)
- PIK3CA group -> 117083793 [PDPK1] (indirect effect)
- 117083793 [PDPK1] -> the complex of PRKCZ + PARD6G/PARD6B/PARD6A + PARD3 (indirect effect)
- the complex of PRKCZ + PARD6G/PARD6B/PARD6A + PARD3 -| GSK3B (phosphorylation)
- the complex of BMP7 + GDF7 -> the complex of BMPR1B + BMPR2
- the complex of BMPR1B + BMPR2 -> LIMK1
- LIMK1 -| CFL2 group (phosphorylation)
- TRPC1 group (TRPC1, TRPC3, TRPC4, TRPC5, TRPC6) -> BMPR2
- PPP3CA group -> SSH2/SSH3/SSH1
- SSH2/SSH3/SSH1 -> CFL2 group (dephosphorylation)
- PARD3 --- the complex of PRKCZ + PARD6G/PARD6B/PARD6A

Genes
- WNT4 (117093159): protein Wnt-4 [K00408]
- WNT5A (117083018): protein Wnt-5a isoform X1 [K00444]
- WNT5B (117090718): protein Wnt-5b isoform X1 [K00444]
- PIK3CA (117083761): phosphatidylinositol 4,5-bisphosphate 3-kinase catalytic subunit alpha isoform isoform X1 [K00922; EC 2.7.1.153]
- PIK3CB (117084122): phosphatidylinositol 4,5-bisphosphate 3-kinase catalytic subunit beta isoform [K00922; EC 2.7.1.153]
- PIK3CD (117093348): phosphatidylinositol 4,5-bisphosphate 3-kinase catalytic subunit delta isoform isoform X1 [K00922; EC 2.7.1.153]
- PLCG1 (117068778): 1-phosphatidylinositol 4,5-bisphosphate phosphodiesterase gamma-1 isoform X1 [K01116; EC 3.1.4.11]
- CDK5 (117072838): cyclin-dependent-like kinase 5 [K02090; EC 2.7.11.22]
- 117082413: cyclin-dependent-like kinase 5 [K02090; EC 2.7.11.22]
- 117088198: cyclin-dependent-like kinase 5 [K02090; EC 2.7.11.22]
- FZD3 (117094272): frizzled-3 isoform X1 [K02329]
- PIK3R1 (117065206): phosphatidylinositol 3-kinase regulatory subunit alpha isoform X1 [K02649]
- PIK3R2 (117075022): phosphatidylinositol 3-kinase regulatory subunit beta [K02649]
- PIK3R3 (117092662): phosphatidylinositol 3-kinase regulatory subunit gamma isoform X1 [K02649]
- PRKCA (117067396): protein kinase C alpha type isoform X1 [K02677; EC 2.7.11.13]
- HRAS (117081688): GTPase HRas isoform X1 [K02833]
- GSK3B (117083458): glycogen synthase kinase-3 beta isoform X1 [K03083; EC 2.7.11.26]
- CXCR4 (117095065): C-X-C chemokine receptor type 4 [K04189]
- PARD3 (117082638): partitioning defective 3 homolog isoform X1 [K04237]
- PPP3CA (117064180): serine/threonine-protein phosphatase 2B catalytic subunit alpha isoform isoform X1 [K04348; EC 3.1.3.16]
- PPP3CB (117082599): serine/threonine-protein phosphatase 2B catalytic subunit beta isoform isoform X1 [K04348; EC 3.1.3.16]
- PPP3CC (117093193): serine/threonine-protein phosphatase 2B catalytic subunit gamma isoform isoform X1 [K04348; EC 3.1.3.16]
- RASA1 (117064940): ras GTPase-activating protein 1 isoform X1 [K04352]
- RAF1 (117083269): RAF proto-oncogene serine/threonine-protein kinase isoform X1 [K04366; EC 2.7.11.1]
- 117084479: LOW QUALITY PROTEIN: RAF proto-oncogene serine/threonine-protein kinase-like [K04366; EC 2.7.11.1]
- MAPK3 (117087606): mitogen-activated protein kinase 3 isoform X1 [K04371; EC 2.7.11.24]
- MAPK1 (117096627): mitogen-activated protein kinase 1 [K04371; EC 2.7.11.24]
- RAC1 (117073672): ras-related C3 botulinum toxin substrate 1 isoform X1 [K04392]
- 117085754: ras-related C3 botulinum toxin substrate 1-like [K04392]
- 117063724: cell division control protein 42 homolog [K04393]
- CDC42 (117093160): cell division control protein 42 homolog isoform X1 [K04393]
- PAK1 (117081589): serine/threonine-protein kinase PAK 1 isoform X1 [K04409; EC 2.7.11.1]
- PAK2 (117084453): serine/threonine-protein kinase PAK 2 [K04410; EC 2.7.11.1]
- RHOA (117081433): transforming protein RhoA [K04513]
- ROCK1 (117064083): rho-associated protein kinase 1 isoform X1 [K04514; EC 2.7.11.39]
- CAMK2A (117065600): calcium/calmodulin-dependent protein kinase type II subunit alpha isoform X1 [K04515; EC 2.7.11.17]
- CAMK2B (117073301): calcium/calmodulin-dependent protein kinase type II subunit beta isoform X1 [K04515; EC 2.7.11.17]
- CAMK2G (117081990): calcium/calmodulin-dependent protein kinase type II subunit gamma isoform X1 [K04515; EC 2.7.11.17]
- CAMK2D (117085812): calcium/calmodulin-dependent protein kinase type II subunit delta isoform X1 [K04515; EC 2.7.11.17]
- GNAI1 (117072581): guanine nucleotide-binding protein G(i) subunit alpha-1 [K04630]
- GNAI3 (117075132): guanine nucleotide-binding protein G(i) subunit alpha [K04630]
- GNAI2 (117081788): guanine nucleotide-binding protein G(i) subunit alpha-2 [K04630]
- BMPR2 (117094639): bone morphogenetic protein receptor type-2 isoform X1 [K04671; EC 2.7.11.30]
- TRPC1 (117084083): transient receptor potential cation channel subfamily C member 1 [K04964]
- TRPC3 (117085865): short transient receptor potential channel 3 isoform X1 [K04966]
- TRPC4 (117097101): transient receptor potential cation channel subfamily C member 4 [K04967]
- TRPC5 (117077926): transient receptor potential cation channel subfamily C member 5 [K04968]
- TRPC6 (117079924): transient receptor potential cation channel subfamily C member 6 [K04969]
- MET (117073436): hepatocyte growth factor receptor [K05099; EC 2.7.10.1]
- EPHA1 (117072358): ephrin type-A receptor 1 isoform X1 [K05102; EC 2.7.10.1]
- EPHA2 (117093258): ephrin type-A receptor 2 [K05103; EC 2.7.10.1]
- EPHA3 (117083639): ephrin type-A receptor 3 isoform X1 [K05104; EC 2.7.10.1]
- EPHA4 (117094468): ephrin type-A receptor 4 isoform X1 [K05105; EC 2.7.10.1]
- EPHA5 (117085559): ephrin type-A receptor 5 [K05106; EC 2.7.10.1]
- EPHA6 (117083625): ephrin type-A receptor 6 isoform X1 [K05107; EC 2.7.10.1]
- EPHA7 (117097100): ephrin type-A receptor 7 isoform X1 [K05108; EC 2.7.10.1]
- EPHA8 (117093570): ephrin type-A receptor 8 [K05109; EC 2.7.10.1]
- EPHB1 (117084152): ephrin type-B receptor 1 [K05110; EC 2.7.10.1]
- EPHB2 (117093152): ephrin type-B receptor 2 isoform X1 [K05111; EC 2.7.10.1]
- EPHB3 (117083833): ephrin type-B receptor 3 [K05112; EC 2.7.10.1]
- EPHB4 (117072308): ephrin type-B receptor 4 [K05113; EC 2.7.10.1]
- EPHB6 (117072412): ephrin type-B receptor 6 [K05114; EC 2.7.10.1]
- 117067897: LOW QUALITY PROTEIN: tyrosine-protein kinase RYK-like [K05128; EC 2.7.10.1]
- RYK (117084164): tyrosine-protein kinase RYK isoform X1 [K05128; EC 2.7.10.1]
- EFNA5 (117064847): ephrin-A5 isoform X1 [K05462]
- EFNA3 (117075154): ephrin-A3 isoform X1 [K05462]
- EFNA4 (117075155): ephrin-A4 [K05462]
- EFNA1 (117076182): ephrin-A1 [K05462]
- EFNA2 (117076300): ephrin-A2 [K05462]
- EFNB2 (117063527): ephrin-B2 [K05463]
- EFNB3 (117067756): ephrin-B3 isoform X1 [K05463]
- EFNB1 (117077526): LOW QUALITY PROTEIN: ephrin-B1 [K05463]
- FYN (117096942): tyrosine-protein kinase Fyn isoform X1 [K05703; EC 2.7.10.2]
- SRC (117068749): proto-oncogene tyrosine-protein kinase Src [K05704; EC 2.7.10.2]
- ITGB1 (117082160): integrin beta-1 isoform X1 [K05719]
- PTK2 (117079459): focal adhesion kinase 1 isoform X1 [K05725; EC 2.7.10.2]
- PAK3 (117077479): serine/threonine-protein kinase PAK 3 isoform X1 [K05733; EC 2.7.11.1]
- PAK4 (117092503): serine/threonine-protein kinase PAK 4 [K05734; EC 2.7.11.1]
- PAK6 (117070877): serine/threonine-protein kinase PAK 6 [K05735; EC 2.7.11.1]
- PAK5 (117068468): LOW QUALITY PROTEIN: serine/threonine-protein kinase PAK 5 [K05736; EC 2.7.11.1]
- LIMK1 (117072560): LIM domain kinase 1 isoform X1 [K05743; EC 2.7.11.1]
- LIMK2 (117096217): LIM domain kinase 2 isoform X1 [K05744; EC 2.7.11.1]
- ENAH (117074011): enabled [K05746]
- CFL2 (117069821): cofilin-2 isoform X1 [K05765]
- CFL1 (117081643): cofilin-1 isoform X1 [K05765]
- 117085258: cofilin-1-like [K05765]
- 117092605: LOW QUALITY PROTEIN: cofilin-1-like [K05765]
- SSH2 (117067631): protein phosphatase Slingshot homolog 2 isoform X1 [K05766; EC 3.1.3.16, 3.1.3.48]
- SSH3 (117080249): protein phosphatase Slingshot homolog 3 isoform X1 [K05766; EC 3.1.3.16, 3.1.3.48]
- SSH1 (117089450): protein phosphatase Slingshot homolog 1 isoform X1 [K05766; EC 3.1.3.16, 3.1.3.48]
- PLCG2 (117088112): 1-phosphatidylinositol 4,5-bisphosphate phosphodiesterase gamma-2 [K05859; EC 3.1.4.11]
- PARD6G (117064197): LOW QUALITY PROTEIN: partitioning defective 6 homolog gamma [K06093]
- PARD6B (117068925): partitioning defective 6 homolog beta [K06093]
- PARD6A (117088453): partitioning defective 6 homolog alpha isoform X1 [K06093]
- PTCH1 (117098271): protein patched homolog 1 isoform X1 [K06225]
- SMO (117072063): smoothened homolog isoform X1 [K06226]
- PPP3R2 (117098896): calcineurin subunit B type 2 [K06268]
- PPP3R1 (117099768): calcineurin subunit B type 1 isoform X1 [K06268]
- ILK (117081027): integrin-linked protein kinase isoform X1 [K06272; EC 2.7.11.1]
- 117083793: LOW QUALITY PROTEIN: 3-phosphoinositide-dependent protein kinase 1-like [K06276; EC 2.7.11.1]
- SEMA4F (117062072): semaphorin-4F isoform X1 [K06521]
- SEMA4G (117068304): semaphorin-4G [K06521]
- SEMA4B (117070211): semaphorin-4B [K06521]
- SEMA4A (117074272): semaphorin-4A isoform X1 [K06521]
- SEMA4D (117098365): semaphorin-4D isoform X1 [K06521]
- SEMA4C (117099602): semaphorin-4C [K06521]
- SEMA7A (117070375): semaphorin-7A [K06529]
- PLXNC1 (117089614): plexin-C1 isoform X1 [K06572]
- ABL1 (117073329): tyrosine-protein kinase ABL1 isoform X1 [K06619; EC 2.7.10.2]
- NRP1 (117081995): neuropilin-1 isoform X1 [K06724]
- ROBO1 (117083663): roundabout, axon guidance receptor 1 [K06753]
- ROBO2 (117083666): roundabout homolog 2 isoform X1 [K06754]
- ROBO3 (117080417): roundabout, axon guidance receptor 3 [K06755]
- 117063884: netrin receptor DCC [K06765]
- NEO1 (117070394): neogenin [K06766]
- PLXNA4 (117072548): plexin A [K06820]
- 117074081: plexin A [K06820]
- PLXNA3 (117078368): plexin A [K06820]
- PLXNA1 (117083362): plexin A [K06820]
- PLXNB1 (117080836): plexin B [K06821]
- PLXNB2 (117096267): plexin B [K06821]
- 117069203: slit 1 [K06838]
- SLIT2 (117085198): slit 2 [K06839]
- SEMA3C (117072541): semaphorin 3 [K06840]
- SEMA3A (117072686): semaphorin 3 [K06840]
- SEMA3D (117072771): semaphorin 3 [K06840]
- SEMA3E (117072822): semaphorin 3 [K06840]
- SEMA3F (117081747): semaphorin 3 [K06840]
- SEMA3B (117081773): semaphorin 3 [K06840]
- SEMA3G (117082811): semaphorin 3 [K06840]
- SEMA5A (117064741): semaphorin 5 [K06841]
- SEMA5B (117083405): semaphorin 5 [K06841]
- SEMA6A (117065983): semaphorin 6 [K06842]
- SEMA6D (117070701): semaphorin 6 [K06842]
- SEMA6B (117075002): semaphorin 6 [K06842]
- SEMA6C (117075068): semaphorin 6 [K06842]
- NTN1 (117067707): netrin 1 [K06843]
- NTN3 (117097793): netrin 3 [K06844]
- NTN4 (117089591): netrin 4 [K06845]
- PTPN11 (117089376): tyrosine-protein phosphatase non-receptor type 11 isoform X1 [K07293; EC 3.1.3.48]
- NCK1 (117084144): NCK adaptor protein 1 [K07365]
- ABLIM3 (117065578): actin-binding LIM protein [K07520]
- ABLIM1 (117066430): actin-binding LIM protein [K07520]
- ABLIM2 (117085086): actin-binding LIM protein [K07520]
- UNC5A (117065353): netrin receptor unc-5 [K07521]
- UNC5B (117082095): netrin receptor unc-5 [K07521]
- UNC5C (117085691): netrin receptor unc-5 [K07521]
- UNC5D (117092086): netrin receptor unc-5 [K07521]
- NTNG1 (117074820): netrin-G1 [K07522]
- LRRC4C (117080051): netrin-G1 ligand [K07523]
- RGS3 (117098796): regulator of G-protein signalling 3 [K07524]
- SRGAP2 (117075598): SLIT-ROBO Rho GTPase activating protein [K07526]
- SRGAP3 (117083197): SLIT-ROBO Rho GTPase activating protein [K07526]
- SRGAP1 (117089822): SLIT-ROBO Rho GTPase activating protein [K07526]
- FES (117070196): tyrosine-protein kinase Fes/Fps isoform X1 [K07527; EC 2.7.10.2]
- DPYSL2 (117093718): dihydropyrimidinase-related protein 2 [K07528]
- RHOD (117080353): Ras homolog gene family, member D [K07530]
- RND1 (117090192): Rho family GTPase 1 [K07531]
- ARHGEF12 (117081632): rho guanine nucleotide exchange factor 12 isoform X1 [K07532]
- NRAS (117074634): GTPase NRas [K07828]
- RRAS (117091587): ras-related protein R-Ras isoform X1 [K07829]
- RAC2 (117070036): ras-related C3 botulinum toxin substrate 2 [K07860]
- RAC3 (117066362): ras-related C3 botulinum toxin substrate 3 isoform X1 [K07861]
- CXCL12 (117082122): stromal cell-derived factor 1 isoform X1 [K10031]
- SHH (117073036): sonic hedgehog protein isoform X1 [K11988]
- MYL5 (117085006): myosin light chain 5 isoform X1 [K12753]
- MYL9 (117068731): myosin regulatory light polypeptide 9 isoform X1 [K12755]
- 117064107: myosin regulatory light chain 12A isoform X1 [K12757]
- MYL12B (117064108): myosin regulatory light chain 12B [K12757]
- BMPR1B (117085690): bone morphogenetic protein receptor type-1B isoform X1 [K13578; EC 2.7.11.30]
- LRRC4 (117073779): netrin-G2 ligand [K16351]
- NTNG2 (117073570): netrin-G2 [K16359]
- BMP7 (117068969): bone morphogenetic protein 7 [K16621]
- NFATC2 (117068934): nuclear factor of activated T-cells, cytoplasmic 2 isoform X1 [K17332]
- NFATC3 (117088478): nuclear factor of activated T-cells, cytoplasmic 3 isoform X1 [K17333]
- NFATC4 (117069899): nuclear factor of activated T-cells, cytoplasmic 4 isoform X1 [K17334]
- ROCK2 (117062719): rho-associated protein kinase 2 isoform X1 [K17388; EC 2.7.11.39]
- PRKCZ (117093432): protein kinase C zeta type isoform X1 [K18952; EC 2.7.11.13]
- NCK2 (117062258): NCK adaptor protein 2 [K19862]
- GDF7 (117062629): growth\/differentiation factor 7 isoform X1 [K20013]
- BOC (117083511): brother of CDO [K20020]
- RGMA (117070167): repulsive guidance molecule A [K23096]
